Organism: Davidia involucrata
Source: MapMan bin assignment (PLAZA 5.0)

Genes assigned to this bin (3):
- Dinv31912
- Dinv32530
- Dinv39570

MapMan bin: Cytoskeleton organisation > actin and tubulin folding > CCT chaperonin folding complex > subunit beta (CCT2)
Identifier: 20.3.1.2
Parent bin: Cytoskeleton organisation > actin and tubulin folding > CCT chaperonin folding complex
